GDP-L-fucose biosynthesis via de novo pathway in Galleria mellonella

Class: Nucleotide-sugar biosynthesis. Proteins placed by automatic annotation (unreviewed entries).

Other members. Genes: LOC113512853 (A0A6J1WMZ0), LOC113518863 (A0A6J1WUT6)
